Glycine, serine, alanine, and threonine metabolism in Acetobacter persici TMW2 1084
Subsystem of EMBL GEMs Acetobacter persici TMW2 1084, a genome-scale metabolic model of Acetobacter persici TMW2 1084. It holds 3 reactions and 3 genes.
The model file names no subsystems; reactions are grouped by the subsystem or pathway that their identifiers have in BiGG, VMH, KEGG or MetaCyc, so a group may be only a fragment of its pathway.

reaction | equation | compartment | EC | gene rule | PMID
HSDx | L-Homoserine + NAD+ <-> L-Aspartate 4-semialdehyde + H+ + NADH | cytosol | 1.1.1.3 | WP_077931220.1 | -
L-allo-Threonine Aldolase | L-Allo-threonine -> Acetaldehyde + Glycine | cytosol | 4.1.2.5 | WP_077931288.1 or WP_077931691.1 | -
Threonine aldolase | L-Threonine -> Acetaldehyde + Glycine | cytosol | 4.1.2.5 | WP_077931288.1 or WP_077931691.1 | -